Pathway: Nonribosomal peptide structures - Pelosinus sp. UFO1
KEGG pathway puf01054
Organism: Pelosinus sp. UFO1 (Prokaryotes > Bacteria > other Bacillota > Pelosinus)
Projected from a reference pathway through KEGG orthologs, so not all of it need apply to this organism.
Class: Metabolism > Metabolism of terpenoids and polyketides

[Genes]
  UFO1_1757: aspartate racemase [K01779; EC 5.1.1.13]
